LPS lipid A biosynthesis in Streptomyces noursei

Class: Bacterial outer membrane biogenesis. Proteins placed by automatic annotation (unreviewed entries).

Member: glucosamine-1-phosphate N-acetyltransferase (EC 2.3.1.157); UDP-N-acetylglucosamine diphosphorylase (EC 2.7.7.23). Genes: glmU (AOB60_19975, A0A2N8PNT8)
  alpha-D-glucosamine 1-phosphate + acetyl-CoA = N-acetyl-alpha-D-glucosamine 1-phosphate + CoA + H(+) [RHEA:13725]
  N-acetyl-alpha-D-glucosamine 1-phosphate + UTP + H(+) = UDP-N-acetyl-alpha-D-glucosamine + diphosphate [RHEA:13509]
